1,6-anhydro-N-acetylmuramate degradation in Mesorhizobium tianshanense

Class: Amino-sugar metabolism. Proteins placed by automatic annotation (unreviewed entries).

Member: anhydro-N-acetylmuramic acid kinase (EC 2.7.1.170). Genes: anmK (IQ26_00660, A0A562PE68)
  1,6-anhydro-N-acetyl-beta-muramate + ATP + H2O = N-acetyl-D-muramate 6-phosphate + ADP + H(+) [RHEA:24952]
Member: N-acetylmuramic acid 6-phosphate etherase (EC 4.2.1.126). Genes: murQ (IQ26_00661, A0A562PCY8)
  N-acetyl-D-muramate 6-phosphate + H2O = N-acetyl-D-glucosamine 6-phosphate + (R)-lactate [RHEA:26410]
